7-cyano-7-deazaguanine biosynthesis in Sphingobacterium athyrii

Class: Purine metabolism. Proteins placed by automatic annotation (unreviewed entries).

Member: 6-carboxytetrahydropterin synthase (EC 4.1.2.50). Genes: DCO56_19585 (A0A363NQS5)
  7,8-dihydroneopterin 3'-triphosphate + H2O = 6-carboxy-5,6,7,8-tetrahydropterin + triphosphate + acetaldehyde + 2 H(+) [RHEA:27966]
Member: 7-carboxy-7-deazaguanine synthase (EC 4.3.99.3). Genes: queE (DCO56_03070, A0A363NYZ9)
  6-carboxy-5,6,7,8-tetrahydropterin + H(+) = 7-carboxy-7-carbaguanine + NH4(+) [RHEA:27974]
